Organism: Oryza sativa Kitaake
Source: MapMan bin assignment (PLAZA 5.0)

Genes assigned to this bin (8):
OsKitaake01g146200 OsKitaake01g161200 OsKitaake01g178200 OsKitaake02g312600 OsKitaake05g012300 OsKitaake06g129400 OsKitaake11g021800 OsKitaake12g025900

MapMan bin: Protein modification > phosphorylation > protein dual-specifity phosphatase families > MAP-kinase phosphatase
Identifier: 18.4.27.1
Parent bin: Protein modification > phosphorylation > protein dual-specifity phosphatase families
